1-deoxy-D-xylulose 5-phosphate biosynthesis in Chthonomonas calidirosea T49

Class: Metabolic intermediate biosynthesis. Proteins placed by automatic annotation (unreviewed entries).

Sub-pathway: 1-deoxy-D-xylulose 5-phosphate from D-glyceraldehyde 3-phosphate and pyruvate
Step 1 of 1: 1-deoxy-D-xylulose-5-phosphate synthase (EC 2.2.1.7). Genes: dxs (CCALI_01944, S0EYW1)
  D-glyceraldehyde 3-phosphate + pyruvate + H(+) = 1-deoxy-D-xylulose 5-phosphate + CO2 [RHEA:12605]
